2754695.3 (emmamglass/ProbioticsAndWomensHealth): genome-scale metabolic model of Microvirga mediterraneensis
File 2754695.3.sbml in the GitHub repository emmamglass/ProbioticsAndWomensHealth.

The model has 1533 reactions, 1601 metabolites and 1584 genes. Metabolites by compartment: cytosol 1555, extracellular 46.
The model file names no subsystems; reactions are grouped by the subsystem or pathway that their identifiers have in BiGG, VMH, KEGG or MetaCyc, so a group may be only a fragment of its pathway.

Subsystems (reactions, genes):
- Reactions with no subsystem: 122, 236
- Purine metabolism: 93, 174
- Pyrimidine metabolism: 77, 61
- Porphyrin and chlorophyll metabolism: 47, 59
- Exchange and demand reactions: 47, 0
- Fatty acid biosynthesis: 41, 42
- Transport: 41, 0
- Arginine and proline metabolism: 38, 63
- Glycine, serine and threonine metabolism: 31, 53
- Cysteine and methionine metabolism: 29, 47
- Glycerophospholipid metabolism: 27, 26
- Glycolysis / Gluconeogenesis: 26, 67
- Pentose phosphate pathway: 24, 46
- Valine, leucine and isoleucine degradation: 23, 40
- Tyrosine metabolism: 22, 30
- Fatty acid elongation: 22, 14
- Phenylalanine, tyrosine and tryptophan biosynthesis: 21, 41
- Alanine, aspartate and glutamate metabolism: 21, 44
- Phenylalanine metabolism: 20, 55
- Ubiquinone and other terpenoid-quinone biosynthesis: 20, 48
- Metabolism of xenobiotics by cytochrome P450: 20, 36
- Pentose and glucuronate interconversions: 20, 27
- Nicotinate and nicotinamide metabolism: 19, 27
- Glyoxylate and dicarboxylate metabolism: 19, 46
- Amino sugar and nucleotide sugar metabolism: 19, 29
- Tryptophan metabolism: 18, 22
- Benzoate degradation: 18, 21
- Fructose and mannose metabolism: 17, 23
- Histidine metabolism: 17, 33
- Valine, leucine and isoleucine biosynthesis: 16, 13
- Pyruvate metabolism: 16, 33
- Lipopolysaccharide biosynthesis: 16, 14
- Galactose metabolism: 14, 20
- Glutathione metabolism: 14, 19
- Lysine biosynthesis: 14, 27
- Starch and sucrose metabolism: 14, 25
- One carbon pool by folate: 14, 16
- Pantothenate and CoA biosynthesis: 13, 19
- Citrate cycle (TCA cycle): 13, 20
- Terpenoid backbone biosynthesis: 13, 11
- Vitamin B6 metabolism: 13, 11
- Chlorocyclohexane and chlorobenzene degradation: 12, 16
- Naphthalene degradation: 12, 16
- Fatty Acid Degradation: 12, 38
- Drug metabolism - other enzymes: 12, 16
- Aminobenzoate degradation: 11, 16
- Folate biosynthesis: 11, 10
- Methane metabolism: 11, 18
- Selenocompound metabolism: 10, 25
- Butanoate metabolism: 10, 13
- Fluorobenzoate degradation: 10, 8
- Streptomycin biosynthesis: 9, 35
- Nitrogen metabolism: 9, 14
- Propanoate metabolism: 9, 15
- Inositol phosphate metabolism: 9, 27
- Limonene and pinene degradation: 9, 17
- Ascorbate and aldarate metabolism: 8, 18
- beta-Alanine metabolism: 8, 18
- Riboflavin metabolism: 8, 10
- Peptidoglycan biosynthesis: 8, 13
- Polycyclic aromatic hydrocarbon degradation: 8, 4
- Geraniol degradation: 7, 7
- Drug metabolism - cytochrome P450: 7, 37
- Glycerolipid metabolism: 7, 12
- Xylene degradation: 6, 2
- Cyanoamino acid metabolism: 6, 13
- Sulfur metabolism: 6, 9
- Carotenoid biosynthesis: 6, 3
- Glucosinolate biosynthesis: 6, 1
- Styrene degradation: 5, 8
- Biotin metabolism: 5, 8
- Thiamine metabolism: 5, 9
- Chloroalkane and chloroalkene degradation: 5, 21
- Toluene degradation: 5, 7
- Taurine and hypotaurine metabolism: 5, 10
- Ethylbenzene degradation: 5, 2
- C5-Branched dibasic acid metabolism: 5, 6
- D-Alanine metabolism: 4, 8
- Synthesis and degradation of ketone bodies: 4, 6
- Lysine degradation: 4, 8
- Arachidonic acid metabolism: 4, 1
- Sphingolipid metabolism: 4, 11
- Biosynthesis of type II polyketide products: 4, 3
- Steroid biosynthesis: 4, 1
- Monoterpenoid biosynthesis: 4, 1
- D-Glutamine and D-glutamate metabolism: 4, 6
- Nitrotoluene degradation: 4, 2
- Primary bile acid biosynthesis: 4, 1
- Biosynthesis of unsaturated fatty acids: 3, 21
- Caprolactam degradation: 3, 9
- Butirosin and neomycin biosynthesis: 3, 3
- fatty acid beta-oxidation II (peroxisome): 3, 6
- Carbon fixation in photosynthetic organisms: 3, 9
- Tetracycline biosynthesis: 3, 2
- alpha-Linolenic acid metabolism: 3, 1
- molybdenum cofactor biosynthesis: 2, 9
- D-Arginine and D-ornithine metabolism: 2, 2
- Aminoacyl-tRNA biosynthesis: 2, 5
- Biosynthesis of ansamycins: 2, 3
- Biosynthesis of siderophore group nonribosomal peptides: 2, 2
- Sesquiterpenoid and triterpenoid biosynthesis: 2, 1
- pyruvate fermentation to acetate and lactate I: 1, 10
- superpathway of cytosolic glycolysis (plants), pyruvate dehydrogenase and TCA cycle: 1, 7
- Phosphonate and phosphinate metabolism: 1, 3
- 4-hydroxyphenylacetate degradation: 1, 5
- Kdo transfer to lipid IVA III (Chlamydia): 1, 2
- Phenylpropanoid biosynthesis: 1, 7
- superpathway of seleno-compound metabolism: 1, 6
- Retinol metabolism: 1, 13
- unsaturated, even numbered fatty acid beta-oxidation: 1, 3
- beta-alanine biosynthesis II: 1, 4
- lactose degradation II: 1, 2
- nylon-6 oligomer degradation: 1, 1
- cyanate degradation: 1, 3
- rebeccamycin biosynthesis: 1, 1
- S-methyl-5'-thioadenosine degradation III: 1, 5
- Biosynthesis of 12-, 14- and 16-membered macrolides: 1, 1
- Carbon fixation pathways in prokaryotes: 1, 2
- acetyl-CoA fermentation to butanoate II: 1, 1
- sulfide oxidation III (persulfide dioxygenase): 1, 3
- glycerol degradation V: 1, 2
- citrate lyase activation: 1, 1
- Lipoic acid metabolism: 1, 2
- Ether lipid metabolism: 1, 4
- N-Glycan biosynthesis: 1, 4
- Biosynthesis of vancomycin group antibiotics: 1, 1
- Steroid degradation: 1, 1
- Steroid hormone biosynthesis: 1, 1
- superpathway of (Kdo)2-lipid A biosynthesis: 1, 1
- gallate degradation II: 1, 2
- Dioxin degradation: 1, 1
- Glycosphingolipid biosynthesis - ganglio series: 1, 1
- Tropane, piperidine and pyridine alkaloid biosynthesis: 1, 1
- enterobacterial common antigen biosynthesis: 1, 1
- rubber biosynthesis: 1, 0
- poly(ribitol phosphate) wall teichoic acid biosynthesis I (B. subtilis): 1, 0
- iron reduction and absorption: 1, 0
- ADP-L-glycero-beta-D-manno-heptose biosynthesis: 1, 0
- L-lysine biosynthesis I: 1, 0
- GDP-D-glycero-alpha-D-manno-heptose biosynthesis: 1, 0
- nitrite-dependent anaerobic methane oxidation: 1, 0

Biomass reaction Biomass Reaction: 0.4 Protein biosynthesis + 0.15 RNA transcription + 0.05 DNA replication + 0.05 Lipid + 0.2 Cell Wall polymer + 0.2 Cofactor Pool + 20 H2O + 20 ATP => Biomass + 20 ADP + 20 Phosphate